One subsystem of EMBL GEMs Carnobacterium jeotgali MS3, a genome-scale metabolic model of Carnobacterium jeotgali MS3: 4 reactions and 4 genes.
The model file names no subsystems; reactions are grouped by the subsystem or pathway that their identifiers have in BiGG, VMH, KEGG or MetaCyc, so a group may be only a fragment of its pathway.

reaction | equation | compartment | EC | gene rule | PMID
N-Acetylneuraminate pyruvate-lyase | N-Acetyl-D-mannosamine + H2O + Phosphoenolpyruvate => N-Acetylneuraminate + Phosphate | cytosol | 2.5.1.56 | WP_081835460.1 | -
Murein polymerizing transglycosylase | 2 Undecaprenyl-diphospho-N-acetylmuramoyl-(N-acetylglucosamine)-L-ala-D-glu-meso-2,6-diaminopimeloyl-D-ala-D-ala [cytosol] => 2 H+ [cytosol] + 2 Undecaprenyl diphosphate [cytosol] + Two linked disacharide pentapeptide murein units (uncrosslinked, middle of chain) [periplasm] | several | - | WP_029276124.1 or WP_029278007.1 | -
Murein D,D-carboxypeptidase (murein5p5p) (periplasm) | H2O + Two linked disacharide pentapeptide murein units (uncrosslinked, middle of chain) => D-Alanine + Two linked disacharide pentapeptide and tetrapeptide murein units (uncrosslinked, middle of chain) | periplasm | 3.4.16.4 | WP_007724656.1 | -
Murein D,D-carboxypeptidase (murein5p4p) (periplasm) | H2O + Two linked disacharide pentapeptide and tetrapeptide murein units (uncrosslinked, middle of chain) => D-Alanine + Two linked disacharide tetrapeptide murein units (uncrosslinked, middle of chain) | periplasm | 3.4.16.4 | WP_007724656.1 | -

Genes: WP_081835460.1, WP_007724656.1, WP_029276124.1, WP_029278007.1

Subsystem: Murein Biosynthesis